Amino sugar and nucleotide sugar metabolism - Borrelia sp. HM
KEGG pathway boq00520
Organism: Borrelia sp. HM (Prokaryotes > Bacteria > Spirochaetota > Borrelia)
Genes are placed on KEGG's reference pathway by orthology. The organism may not use every step.
Class: Metabolism > Glycan biosynthesis and metabolism

UDP-Glc biosynthesis, Glc => UDP-Glc (module M00549, partly present)
1. alpha-D-Glucose => alpha-D-Glucose 6-phosphate. Reaction R01786 or R02189. No gene is listed for this step.
2. alpha-D-Glucose 6-phosphate <=> D-Glucose 1-phosphate. D-Glucose 1-phosphate <=> alpha-D-Glucose 6-phosphate (R00959, EC 5.4.2.2). Catalysed by phosphoglucomutase: BKFM_00012.
3. D-Glucose 1-phosphate <=> UDP-glucose. UTP + D-Glucose 1-phosphate <=> Diphosphate + UDP-glucose (R00289, EC 2.7.7.9). Catalysed by UTP--glucose-1-phosphate uridylyltransferase: gtaB (BKFM_00206).

GDP-Man biosynthesis, Fru-6P => GDP-Man (module M01000, partly present)
1. D-Fructose 6-phosphate <=> D-Mannose 6-phosphate. D-Mannose 6-phosphate <=> D-Fructose 6-phosphate (R00772, EC 5.3.1.8). Catalysed by mannose-6-phosphate isomerase: manA (BKFM_00403).
2. D-Mannose 6-phosphate <=> D-Mannose 1-phosphate (R01818, EC 5.4.2.8). Catalysed by phosphomannomutase: manB (BKFM_00840).
3. D-Mannose 1-phosphate <=> GDP-mannose. Reaction R00885. No gene is listed for this step.

Further reactions
* UDP-N-acetyl-alpha-D-glucosamine => UDP-N-acetyl-3-(1-carboxyvinyl)-D-glucosamine. Phosphoenolpyruvate + UDP-N-acetyl-alpha-D-glucosamine <=> UDP-N-acetyl-3-(1-carboxyvinyl)-D-glucosamine + Orthophosphate (R00660, EC 2.5.1.7). Catalysed by UDP-N-acetylglucosamine 1-carboxyvinyltransferase: murA (BKFM_00475).
* UDP-N-acetyl-3-(1-carboxyvinyl)-D-glucosamine => UDP-N-acetylmuramate. UDP-N-acetylmuramate + NAD+ <=> UDP-N-acetyl-3-(1-carboxyvinyl)-D-glucosamine + NADH + H+ (R03191, EC 1.3.1.98). Catalysed by UDP-N-acetylmuramate dehydrogenase: murB (BKFM_00593).
* UDP-N-acetyl-3-(1-carboxyvinyl)-D-glucosamine => UDP-N-acetylmuramate. UDP-N-acetylmuramate + NADP+ <=> UDP-N-acetyl-3-(1-carboxyvinyl)-D-glucosamine + NADPH + H+ (R03192, EC 1.3.1.98). Catalysed by UDP-N-acetylmuramate dehydrogenase: murB.
* UDP-glucuronate <=> UDP-D-galacturonate (R01385, EC 5.1.3.6). Catalysed by UDP-glucuronate 4-epimerase: wbgU (BKFM_00442).
* D-Glucosamine 6-phosphate => D-Fructose 6-phosphate. D-Glucosamine 6-phosphate + H2O <=> D-Fructose 6-phosphate + Ammonia (R00765, EC 3.5.99.6). Catalysed by glucosamine-6-phosphate deaminase: nagB (BKFM_00154).
* N-Acetyl-D-mannosamine 6-phosphate <=> N-Acetyl-D-glucosamine 6-phosphate. N-Acetyl-D-glucosamine 6-phosphate <=> N-Acetyl-D-mannosamine 6-phosphate (R02087, EC 5.1.3.9). Catalysed by N-acylglucosamine-6-phosphate 2-epimerase: nanE (BKFM_00643).
* N-Acetyl-D-glucosamine 6-phosphate => D-Glucosamine 6-phosphate. N-Acetyl-D-glucosamine 6-phosphate + H2O <=> D-Glucosamine 6-phosphate + Acetate (R02059, EC 3.5.1.25). Catalysed by N-acetylglucosamine-6-phosphate deacetylase: nagA (BKFM_00153).
* N-Acetyl-D-glucosamine => N-Acetyl-D-glucosamine 6-phosphate. Protein N(pi)-phospho-L-histidine + N-Acetyl-D-glucosamine <=> Protein histidine + N-Acetyl-D-glucosamine 6-phosphate (R05199, EC 2.7.1.193). Catalysed by sugar PTS system EIIA component: nagE (BKFM_00559); N-acetylglucosamine PTS system EIICBA or EIICB component: nagE (BKFM_00830).
* Chitobiose => N-Acetyl-D-glucosamine. Chitobiose + H2O <=> 2 N-Acetyl-D-glucosamine (R00022, EC 3.2.1.52). Catalysed by beta-N-acetylhexosaminidase: nagZ_2 (BKFM_00617), nagZ_1 (BKFM_00011).
* N-Acetylmuramate => N-Acetylmuramic acid 6-phosphate. N-Acetylmuramate + Protein N(pi)-phospho-L-histidine <=> N-Acetylmuramic acid 6-phosphate + Protein histidine (R08559, EC 2.7.1.192). Catalysed by sugar PTS system EIIA component: nagE.
* alpha-D-Glucose 6-phosphate <=> beta-D-Fructose 6-phosphate (R02740, EC 5.3.1.9). Catalysed by glucose-6-phosphate isomerase: pgi (BKFM_00731).
* alpha-D-Glucose 6-phosphate <=> D-Fructose 6-phosphate (R13199, EC 5.3.1.9). Catalysed by glucose-6-phosphate isomerase: pgi.
* D-Glucose => alpha-D-Glucose 6-phosphate. Protein N(pi)-phospho-L-histidine + D-Glucose <=> Protein histidine + alpha-D-Glucose 6-phosphate (R02738, EC 2.7.1.199). Catalysed by sugar PTS system EIIA component: nagE; maltose/glucose PTS system EIICB component: ptsG_1 (BKFM_00121), ptsG_2 (BKFM_00644).
